pyruvate fermentation to ethanol II

Organism: Zea mays
Source: MaizeCyc Gramene table (computationally predicted pathway/genome database)

Identifier: PWY-5486
Synonyms: pyruvic acid fermentation to ethanol II
Pathway class: Pyruvate Fermentation to Ethanol
Linked pathways: pyruvate -> chitin deacetylation
Evidence in the reference record: computational

Summary (from the reference record of this pathway):
Plants need to be able to survive under low oxygen conditions, for example, during flooding. In order to be able to maintain glycolysis under these conditions, they need to regenerate NAD+ through fermentation. There is evidence for the presence of the two enzymes required for the conversion of pyruvate to ethanol via an acetaldehyde intermediate in Arabidopsis [PMID 12857811]. In general, this is a common natural pathway that is also used for the generation of alcoholic beverages and breads. The enzyme pyruvate decarboxylase (PDC) catalyzes the key step of this pathway. This enzyme is common in higher plants and fungi, but is rare in prokaryotes, and completely absent in animals[PMID 9655927]. The only prokaryotes in which PDC activity has been confirmed (as of 2007) are Zymomonas mobilis, Sarcina ventriculi, Clostridium botulinum, Acetobacter species and Erwinia amylovora. While the pathway in mostly known for its occurence in yeast, it is also common in higher plants upon conditions of oxygen deprivation caused by flooding (see sucrose degradation II (sucrose synthase)). General Background This pathway describes a fermentation of pyruvate to ethanol, a common natural pathway that is also used for the generation of alcoholic beverages and breads. The enzyme ENZRXN-12106 (PDC) catalyzes the key step of this pathway. This enzyme is common in higher plants and fungi, but is rare in prokaryotes, and completely absent in animals [PMID 9655927]. The only prokaryotes in which PDC activity has been confirmed (as of 2007) are Zymomonas mobilis, Clostridium ventriculi, Clostridium botulinum, Acetobacter species and Erwinia amylovora. While the pathway in mostly known for its occurence in yeast, it is also common in higher plants upon conditions of oxygen deprivation caused by flooding (see sucrose degradation II (sucrose synthase)).

Steps:
1. H+ + pyruvate => acetaldehyde + CO2 (EC 4.1.1.1; RXN-6161)
   enzyme: Pyruvate decarboxylase, encoded by GBWI-83385, GBWI-55979, GBWI-50736, GBWI-75545, GBWI-60835, GBWI-54563
2. acetaldehyde + NADH + H+ <=> ethanol + NAD+ (EC 1.1.1.1; ALCOHOL-DEHYDROG-RXN)
   enzyme: Protein-synthesizing GTPase, encoded by GBWI-79145, GBWI-49877
   enzyme: alcohol dehydrogenase (NAD), encoded by GBWI-70669, GBWI-81855, GBWI-57012, GBWI-78441, GBWI-71449, GBWI-72982, GBWI-50314, GBWI-58006, GBWI-68842, GBWI-68967, GBWI-74471, GBWI-58879, GBWI-79065, GBWI-86484, GBWI-86486
   enzyme: Alcohol dehydrogenase, encoded by GBWI-52588, GBWI-52492, GBWI-58933, GBWI-67151

Genes (27): GBWI-83385, GBWI-55979, GBWI-50736, GBWI-75545, GBWI-60835, GBWI-54563, GBWI-79145, GBWI-70669, GBWI-81855, GBWI-57012, GBWI-52588, GBWI-78441, GBWI-52492, GBWI-49877, GBWI-71449, GBWI-72982, GBWI-50314, GBWI-58006, GBWI-68842, GBWI-68967, GBWI-74471, GBWI-58879, GBWI-58933, GBWI-79065, GBWI-67151, GBWI-86484, GBWI-86486
